Dimethylallyl diphosphate biosynthesis in Alkalitalea saponilacus

Class: Isoprenoid biosynthesis. Proteins placed by automatic annotation (unreviewed entries).

Sub-pathway: dimethylallyl diphosphate from (2E)-4-hydroxy-3-methylbutenyl diphosphate
Step 1 of 1: 4-hydroxy-3-methylbut-2-enyl diphosphate reductase (EC 1.17.7.4). Genes: ispH (SAMN03080601_00239, A0A1T5AFD2)
  dimethylallyl diphosphate + 2 oxidized [2Fe-2S]-[ferredoxin] + H2O = (2E)-4-hydroxy-3-methylbut-2-enyl diphosphate + 2 reduced [2Fe-2S]-[ferredoxin] + 2 H(+) [RHEA:24825]
  isopentenyl diphosphate + 2 oxidized [2Fe-2S]-[ferredoxin] + H2O = (2E)-4-hydroxy-3-methylbut-2-enyl diphosphate + 2 reduced [2Fe-2S]-[ferredoxin] + 2 H(+) [RHEA:24488]
